Purine nucleotide biosynthesis in Tenebrionibacter intestinalis

Class: Purine metabolism. Proteins placed by automatic annotation (unreviewed entries).

Other members. Genes: purR (JJB97_02835, A0A8K0XWJ0)
